Mitogen-activated protein kinase 3 (Mitogen-activated protein kinase 1, MAPK1, UniProt A2VE60)

Organism: Bos taurus
EC: 2.7.11.24

Regulation
Active Dual specificity mitogen-activated protein kinase kinase 1 activates (+) Mitogen-activated protein kinase 3
Mitogen-activated protein kinase 3 activates (+) ETS domain-containing protein Elk-1
Mitogen-activated protein kinase 3 activates (+) ETS domain-containing protein Elk_1
Dual specificity mitogen-activated protein kinase kinase 1 activates (+) Mitogen-activated protein kinase 3

Function
Serine/threonine kinase which acts as an essential component of the MAP kinase signal transduction pathway. MAPK1/ERK2 and MAPK3/ERK1 are the 2 MAPKs which play an important role in the MAPK/ERK cascade. They participate also in a signaling cascade initiated by activated KIT and KITLG/SCF. Depending on the cellular context, the MAPK/ERK cascade mediates diverse biological functions such as cell growth, adhesion, survival and differentiation through the regulation of transcription, translation, cytoskeletal rearrangements. The MAPK/ERK cascade plays also a role in initiation and regulation of meiosis, mitosis, and postmitotic functions in differentiated cells by phosphorylating a number of transcription factors. About 160 substrates have already been discovered for ERKs. Many of these substrates are localized in the nucleus, and seem to participate in the regulation of transcription upon stimulation. However, other substrates are found in the cytosol as well as in other cellular organelles, and those are responsible for processes such as translation, mitosis and apoptosis. Moreover, the MAPK/ERK cascade is also involved in the regulation of the endosomal dynamics, including lysosome processing and endosome cycling through the perinuclear recycling compartment (PNRC); as well as in the fragmentation of the Golgi apparatus during mitosis. The substrates include transcription factors (such as ATF2, BCL6, ELK1, ERF, FOS, HSF4 or SPZ1), cytoskeletal elements (such as CANX, CTTN, GJA1, MAP2, MAPT, PXN, SORBS3 or STMN1), regulators of apoptosis (such as BAD, BTG2, CASP9, DAPK1, IER3, MCL1 or PPARG), regulators of translation (such as EIF4EBP1) and a variety of other signaling-related molecules (like ARHGEF2, DCC, FRS2 or GRB10). Protein kinases (such as RAF1, RPS6KA1/RSK1, RPS6KA3/RSK2, RPS6KA2/RSK3, RPS6KA6/RSK4, SYK, MKNK1/MNK1, MKNK2/MNK2, RPS6KA5/MSK1, RPS6KA4/MSK2, MAPKAPK3 or MAPKAPK5) and phosphatases (such as DUSP1, DUSP4, DUSP6 or DUSP16) are other substrates which enable the propagation the MAPK/ERK signal to additional cytosolic and nuclear targets, thereby extending the specificity of the cascade. May play a role in the spindle assembly checkpoint (By similarity). Phosphorylates PML and promotes its interaction with PIN1, leading to PML degradation. Phosphorylates CDK2AP2.